Organism: Alitibacter langaaensis DSM 22999. Proteins placed by automatic annotation (unreviewed entries).

Sub-pathway: L-threonine from L-aspartate
Step 1 of 5: aspartate kinase (EC 2.7.2.4). Genes: C8D76_104114 (A0A2U0T8F6)
  L-aspartate + ATP = 4-phospho-L-aspartate + ADP [RHEA:23776]
Step 1 of 5: aspartate kinase (EC 2.7.2.4); homoserine dehydrogenase (EC 1.1.1.3). Genes: C8D76_11635 (A0A2U0SL66)
  L-aspartate + ATP = 4-phospho-L-aspartate + ADP [RHEA:23776]
  L-homoserine + NAD(+) = L-aspartate 4-semialdehyde + NADH + H(+) [RHEA:15757]
  L-homoserine + NADP(+) = L-aspartate 4-semialdehyde + NADPH + H(+) [RHEA:15761]
Step 2 of 5: aspartate-semialdehyde dehydrogenase (EC 1.2.1.11). Genes: asd (C8D76_10654, A0A2U0T6I7)
  L-aspartate 4-semialdehyde + phosphate + NADP(+) = 4-phospho-L-aspartate + NADPH + H(+) [RHEA:24284]
Step 4 of 5: homoserine kinase (EC 2.7.1.39). Genes: thrB (C8D76_11636, A0A2U0SL57)
  L-homoserine + ATP = O-phospho-L-homoserine + ADP + H(+) [RHEA:13985]
Step 5 of 5: threonine synthase (EC 4.2.3.1). Genes: C8D76_11637 (A0A2U0SL73)
  O-phospho-L-homoserine + H2O = L-threonine + phosphate [RHEA:10840]

Pathway: L-threonine biosynthesis (amino-acid biosynthesis) in Alitibacter langaaensis DSM 22999.
